Metabolic network rhea_CORGL of Corynebacterium glutamicum (strain ATCC 13032 / DSM 20300 / JCM 1318 / BCRC 11384 / CCUG 27702 / LMG 3730 / NBRC 12168 / NCIMB 10025 / NRRL B-2784 / 534): one group of reactions.

- isopentenyl-diphosphate Delta-isomerase: dimethylallyl diphosphate <=> isopentenyl diphosphate [generic compartment 1]. Genes: idi
- phosphoribosylanthranilate isomerase: 1-(2-carboxyphenylamino)-1-deoxy-D-ribulose 5-phosphate <=> N-(5-phospho-beta-D-ribosyl)anthranilate [generic compartment 1]. Genes: trpCF
- 1-(5-phosphoribosyl)-5-[(5-phosphoribosylamino)methylideneamino]imidazole-4-carboxamide isomerase: 1-(5-phospho-beta-D-ribosyl)-5-[(5-phospho-beta-D-ribosylamino)methylideneamino]imidazole-4-carboxamide <=> 5-[(5-phospho-1-deoxy-D-ribulos-1-ylimino)methylamino]-1-(5-phospho-beta-D-ribosyl)imidazole-4-carboxamide [generic compartment 1]. Genes: priA
- glucuronate isomerase: D-glucuronate + H(+) <=> beta-D-fructuronic acid [generic compartment 1]. Genes: uxaC
- glucuronate isomerase: aldehydo-D-galacturonate <=> keto-D-tagaturonate [generic compartment 1]. Genes: uxaC
- glucose-6-phosphate isomerase: alpha-D-glucose 6-phosphate <=> beta-D-fructose 6-phosphate [generic compartment 1]. Genes: pgi
- triose-phosphate isomerase: D-glyceraldehyde 3-phosphate <=> dihydroxyacetone phosphate [generic compartment 1]. Genes: tpiA

Group: Isomerases: intramolecular oxidoreductases (EC 5.3)
